Pyrroloquinoline quinone biosynthesis in Pseudomonas kribbensis

Class: Cofactor biosynthesis. Proteins placed by automatic annotation (unreviewed entries).

Member: pyrroloquinoline-quinone synthase (EC 1.3.3.11). Genes: pqqC (DLD99_26330, A0A345RX21)
  6-(2-amino-2-carboxyethyl)-7,8-dioxo-1,2,3,4,7,8-hexahydroquinoline-2,4-dicarboxylate + 3 O2 = pyrroloquinoline quinone + 2 H2O2 + 2 H2O + H(+) [RHEA:10692]
Member: PqqA peptide cyclase (EC 1.21.98.4). Genes: pqqE (DLD99_26340, A0A345RX23)
  [PQQ precursor protein] + S-adenosyl-L-methionine = E-Y cross-linked-[PQQ precursor protein] + 5'-deoxyadenosine + L-methionine + H(+) [RHEA:56836]
Other members. Genes: pqqF (DLD99_26315, A0A345RX19), pqqB (DLD99_26325, A0A345RX20), pqqD (DLD99_26335, A0A345RX22), pqqA (DLD99_26320, A0A345RZ15)
